Pathway: Neuroactive ligand signaling - Perca fluviatilis (European perch)
KEGG pathway pflt04082
Organism: Perca fluviatilis (European perch) (Eukaryotes > Animals > Fishes > other Teleostei)
Derived from the reference map by orthology, which does not show that the pathway is active here.
Only part of this genome's gene assignments is listed here.
Class: Environmental Information Processing > Signaling molecules and interaction

Interactions and regulation (reference wiring, genes placed by orthology)
Key: -> activation, -| inhibition, => induced expression, =| repressed expression, --- binding, -+- dissociation, ..> indirect effect, -/- lost interaction, ... state change.
L-Glutamate is linked to grm5a/grm5b, grm2a group (grm2a, grm2b, grm3, grm6b, 120559048 [GRM6]), grin2aa group (grin2aa, grin2ca, grin2da, 120549703 [GRIN3B], 120551692 [GRIN2C]), gria2b group (gria2b, gria3a, gria3b, gria4a, 120565568 [GRIA2], 120543908 [GRIA4]), grik1a group (grik1a, grik2, grik3, grik4, grik5, 120544392 [GRIK1], 120546833 [GRIK2], 120571680 [GRIK5]) and slc1a8b/slc1a7b/slc1a7a (relation type not given)
grm5a/grm5b -> 120560417 [GNAQ]; gnas/120557748 [GNAS]
gnas/120557748 [GNAS] -> adcy2a group (adcy2a, adcy2b, adcy3a, adcy5, adcy7, adcy8, adcy9a, 120546775 [ADCY3], si:dkey-206f10.1, 120574398 [ADCY9])
adcy2a group is linked to prkacba group (prkacba, prkacbb, prkacaa, 120555862 [PKA]) via 3',5'-Cyclic AMP
grm2a group -> gnb5b group (gnb5b, gnb5a, gnai1, gnai2b, gnai3, gnb1b, gnb1a, gng3, gng7, gng10, gng12a, 120557960 [GNAI], 120564328 [GNAI], 120548083 [GNG4], 120565360 [GNG5], 120567833 [GNG5], si:dkey-204f11.64, 120547992 [GNG13], 120575143 [GNG12])
gnb5b group -| adcy2a group
Calcium cation/Sodium cation is linked to grin2aa group (relation type not given)
Sodium cation is linked to gria2b group (relation type not given)
L-Adrenaline/L-Noradrenaline is linked to adra1d, adrb1, adra2a/adra2b and slc6a2 (relation type not given)
adra1d -> 120560417 [GNAQ]
adra2a/adra2b -> gnb5b group
adrb1 -> gnas/120557748 [GNAS]
L-Adrenaline/L-Noradrenaline is linked to slc18a2/120560022 [SLC18A1_2] (relation type not given)
Sodium cation/Calcium cation is linked to grik1a group (relation type not given)
L-Glutamate is linked to slc17a6b group (slc17a6b, slc17a8, slc17a7a, 120551443 [SLC17A6_7_8], 120564062 [SLC17A6_7_8]) (relation type not given)
Histamine is linked to hrh1 and 120568995 [HRH3] (relation type not given)
120568995 [HRH3] -> gnb5b group
hrh1 -> 120560417 [GNAQ]
Histamine is linked to slc18a2/120560022 [SLC18A1_2] (relation type not given)
4-Aminobutanoate is linked to gabra1 group (gabra1, gabra6b, gabra3, gabra2a, gabra5, gabra4, gabrb1, gabrb3, gabrb2a, gabrd, gabrg2, gabrg1, gabrb4, 120554333 [GABRA], 120566783 [GABRA], 120544529 [GABRB], 120554331 [GABRB], 120554588 [GABRG], 120564855 [GABRG]) (relation type not given)
Glycine is linked to glra1/glra3 and slc6a5/slc6a9 (relation type not given)
Cl- is linked to glra1/glra3 (relation type not given)
4-Aminobutanoate is linked to slc32a1/120559752 [SLC32A] (relation type not given)
ATP/ADP/UTP is linked to p2ry1/p2ry2.1 (relation type not given)
p2ry1/p2ry2.1 -> 120560417 [GNAQ]
Acetylcholine is linked to chrm3a, chrm2a/120564327 [CHRM2] and chrna3 group (chrna3, chrnb2, chrnb5a, 120558404 [CHRNA4], 120567432 [CHRNB2]) (relation type not given)
chrm2a/120564327 [CHRM2] -> gnb5b group
chrm3a -> 120560417 [GNAQ]
Glycine is linked to slc32a1/120559752 [SLC32A] (relation type not given)
ATP is linked to p2rx2 group (p2rx2, p2rx3b, p2rx3a, p2rx5) (relation type not given)
ATP is linked to adora1b/120558093 [ADORA1] (relation type not given)
adora1b/120558093 [ADORA1] -> gnas/120557748 [GNAS]
Adenosine is linked to adora2aa/adora2b (relation type not given)
adora2aa/adora2b -> gnb5b group
Sodium cation/Calcium cation is linked to p2rx2 group (relation type not given)
ache is linked to chata/120551792 [CHAT] via Choline
Sodium cation/Calcium cation is linked to chrna3 group (relation type not given)
mc4r -> gnas/120557748 [GNAS]
Dopamine is linked to drd1b/drd1a, drd5a/120551356 [DRD5], drd2a group (drd2a, drd2l, drd3, drd4b, drd4a) and slc6a3 (relation type not given)
drd1b/drd1a -> 120560417 [GNAQ]
drd2a group -> gnb5b group
gnb5b group -| adcy5
drd5a/120551356 [DRD5] -> gnas/120568300 [GNAL]/120557748 [GNAS]
gnas/120568300 [GNAL]/120557748 [GNAS] -> adcy5
adcy5 is linked to prkacba group via 3',5'-Cyclic AMP
Dopamine is linked to slc18a2/120560022 [SLC18A1_2] (relation type not given)
oprd1b/oprd1a/oprm1 -> gnb5b group
Serotonin is linked to htr2b/htr2cl1, htr6, htr1ab group (htr1ab, htr1d, htr1b, htr1aa, htr1fa, htr5ab, 120546157 [HTR1]), htr3a/htr3b/120565635 [HTR3] and slc6a4b (relation type not given)
htr1ab group -> gnb5b group
htr6 -> gnas/120557748 [GNAS]
htr2b/htr2cl1 -> 120560417 [GNAQ]
Sodium cation is linked to htr3a/htr3b/120565635 [HTR3] (relation type not given)
Serotonin is linked to slc18a2/120560022 [SLC18A1_2] (relation type not given)

Genes
chata (120548514): choline O-acetyltransferase [K00623; EC 2.3.1.6]
120551792: choline O-acetyltransferase [K00623; EC 2.3.1.6]
ache (120573580): acetylcholinesterase [K01049; EC 3.1.1.7]
prkcaa (120567292): classical protein kinase C alpha type [K02677; EC 2.7.11.13]
si:ch73-374l24.1 (120574717): classical protein kinase C alpha type [K02677; EC 2.7.11.13]
chrm2a (120553315): muscarinic acetylcholine receptor M2 [K04130]
120564327: muscarinic acetylcholine receptor M2 [K04130]
chrm3a (120547550): muscarinic acetylcholine receptor M3 [K04131]
adra1d (120563639): adrenergic receptor alpha-1D [K04137]
adra2a (120564628): adrenergic receptor alpha-2A [K04138]
adra2b (120560361): adrenergic receptor alpha-2B [K04139]
adrb1 (120550979): adrenergic receptor beta-1 [K04141]
drd1b (120544322): dopamine receptor D1 [K04144]
drd1a (120567460): dopamine receptor D1 [K04144]
drd2a (120553866): dopamine receptor D2 [K04145]
drd2l (120563192): dopamine receptor D2 [K04145]
drd3 (120552467): dopamine receptor D3 [K04146]
drd4b (120556546): dopamine receptor D4 [K04147]
drd4a (120564714): dopamine receptor D4 [K04147]
hrh1 (120556956): histamine receptor H1 [K04149]
120568995: histamine receptor H3 [K04151]
htr1ab (120544993): 5-hydroxytryptamine receptor 1 [K04153]
120546157: 5-hydroxytryptamine receptor 1 [K04153]
htr1d (120548734): 5-hydroxytryptamine receptor 1 [K04153]
htr1b (120548798): 5-hydroxytryptamine receptor 1 [K04153]
htr1aa (120560097): 5-hydroxytryptamine receptor 1 [K04153]
htr1fa (120569259): 5-hydroxytryptamine receptor 1 [K04153]
htr2b (120565234): 5-hydroxytryptamine receptor 2 [K04157]
htr2cl1 (120573566): 5-hydroxytryptamine receptor 2 [K04157]
htr5ab (120551986): 5-hydroxytryptamine receptor 5 [K04161]
htr6 (120559664): 5-hydroxytryptamine receptor 6 [K04162]
mc4r (120551968): melanocortin 4 receptor [K04202]
oprd1b (120561630): delta-type opioid receptor [K04213]
oprd1a (120571368): delta-type opioid receptor [K04213]
oprm1 (120548570): mu-type opioid receptor [K04215]
120558093: adenosine receptor A1 [K04265]
adora1b (120559882): adenosine receptor A1 [K04265]
adora2aa (120560942): adenosine receptor A2a [K04266]
adora2b (120543663): adenosine receptor A2b [K04267]
p2ry2.1 (120572757): P2Y purinoceptor 2 [K04269]
p2ry1 (120553777): P2Y purinoceptor 1 [K04270]
120555862: protein kinase A [K04345; EC 2.7.11.11]
prkacba (120565721): protein kinase A [K04345; EC 2.7.11.11]
prkacbb (120568853): protein kinase A [K04345; EC 2.7.11.11]
prkacaa (120574528): protein kinase A [K04345; EC 2.7.11.11]
gng12a (120567963): guanine nucleotide-binding protein G(I)/G(S)/G(O) subunit gamma-12 [K04347]
120575143: guanine nucleotide-binding protein G(I)/G(S)/G(O) subunit gamma-12 [K04347]
gnb1b (120557546): guanine nucleotide-binding protein G(I)/G(S)/G(T) subunit beta-1 [K04536]
gnb1a (120559600): guanine nucleotide-binding protein G(I)/G(S)/G(T) subunit beta-1 [K04536]
gnb5b (120555557): guanine nucleotide-binding protein subunit beta-5 [K04539]
gnb5a (120564073): guanine nucleotide-binding protein subunit beta-5 [K04539]
gng3 (120544071): guanine nucleotide-binding protein G(I)/G(S)/G(O) subunit gamma-3 [K04540]
120548083: guanine nucleotide-binding protein G(I)/G(S)/G(O) subunit gamma-4 [K04541]
120565360: guanine nucleotide-binding protein G(I)/G(S)/G(O) subunit gamma-5 [K04542]
120567833: guanine nucleotide-binding protein G(I)/G(S)/G(O) subunit gamma-5 [K04542]
si:dkey-204f11.64 (120575061): guanine nucleotide-binding protein G(I)/G(S)/G(O) subunit gamma-5 [K04542]
gng7 (120548847): guanine nucleotide-binding protein G(I)/G(S)/G(O) subunit gamma-7 [K04543]
gng10 (120545934): guanine nucleotide-binding protein G(I)/G(S)/G(O) subunit gamma-10 [K04545]
120547992: guanine nucleotide-binding protein G(I)/G(S)/G(O) subunit gamma-13-like [K04547]
grm5a (120544018): metabotropic glutamate receptor 5 [K04604]
grm5b (120575388): metabotropic glutamate receptor 5 [K04604]
grm2a (120556640): metabotropic glutamate receptor 2 [K04605]
grm2b (120557150): metabotropic glutamate receptor 2 [K04605]
grm3 (120564430): metabotropic glutamate receptor 3 [K04606]
grm6b (120557473): metabotropic glutamate receptor 6 [K04608]
120559048: metabotropic glutamate receptor 6 [K04608]
gnai1 (120553403): guanine nucleotide-binding protein G(i) subunit alpha [K04630]
gnai2b (120557159): guanine nucleotide-binding protein G(i) subunit alpha [K04630]
120557960: guanine nucleotide-binding protein G(i) subunit alpha [K04630]
gnai3 (120558647): guanine nucleotide-binding protein G(i) subunit alpha [K04630]
120564328: guanine nucleotide-binding protein G(i) subunit alpha [K04630]
120557748: guanine nucleotide-binding protein G(s) subunit alpha [K04632]
gnas (120559756): guanine nucleotide-binding protein G(s) subunit alpha [K04632]
120568300: guanine nucleotide-binding protein G(olf) subunit alpha [K04633]
120560417: guanine nucleotide-binding protein G(q) subunit alpha [K04634]
chrna3 (120555464): nicotinic acetylcholine receptor alpha-3 [K04805]
120558404: nicotinic acetylcholine receptor alpha-4 [K04806]
chrnb2 (120563168): nicotinic acetylcholine receptor beta-2 [K04813]
chrnb5a (120567192): nicotinic acetylcholine receptor beta-2 [K04813]
120567432: nicotinic acetylcholine receptor beta-2 [K04813]
htr3a (120544312): 5-hydroxytryptamine receptor 3 [K04819]
120565635: 5-hydroxytryptamine receptor 3 [K04819]
htr3b (120575603): 5-hydroxytryptamine receptor 3 [K04819]
slc6a2 (120556308): solute carrier family 6 (neurotransmitter transporter, noradrenalin) member 2 [K05035]
slc6a3 (120563159): solute carrier family 6 (neurotransmitter transporter, dopamine) member 3 [K05036]
slc6a4b (120560954): solute carrier family 6 (neurotransmitter transporter, serotonin) member 4 [K05037]
slc6a5 (120556443): solute carrier family 6 (neurotransmitter transporter, glycine) member 5/9 [K05038]
slc6a9 (120568195): solute carrier family 6 (neurotransmitter transporter, glycine) member 5/9 [K05038]
gabra1 (120543750): gamma-aminobutyric acid receptor subunit alpha [K05175]
gabra6b (120543751): gamma-aminobutyric acid receptor subunit alpha [K05175]
gabra3 (120544053): gamma-aminobutyric acid receptor subunit alpha [K05175]
gabra2a (120549199): gamma-aminobutyric acid receptor subunit alpha [K05175]
120554333: gamma-aminobutyric acid receptor subunit alpha [K05175]
gabra5 (120564857): gamma-aminobutyric acid receptor subunit alpha [K05175]
120566783: gamma-aminobutyric acid receptor subunit alpha [K05175]
gabra4 (120566786): gamma-aminobutyric acid receptor subunit alpha [K05175]
120544529: gamma-aminobutyric acid receptor subunit beta [K05181]
gabrb1 (120549479): gamma-aminobutyric acid receptor subunit beta [K05181]
120554331: gamma-aminobutyric acid receptor subunit beta [K05181]
gabrb3 (120564856): gamma-aminobutyric acid receptor subunit beta [K05181]
gabrb2a (120567302): gamma-aminobutyric acid receptor subunit beta [K05181]
gabrd (120559566): gamma-aminobutyric acid receptor subunit delta [K05184]
gabrg2 (120544095): gamma-aminobutyric acid receptor subunit gamma [K05186]
gabrg1 (120549200): gamma-aminobutyric acid receptor subunit gamma [K05186]
120554588: gamma-aminobutyric acid receptor subunit gamma [K05186]
120564855: gamma-aminobutyric acid receptor subunit gamma [K05186]
gabrb4 (120544050): gamma-aminobutyric acid receptor subunit theta [K05192]
glra1 (120566596): glycine receptor alpha-1 [K05193]
glra3 (120565456): glycine receptor alpha-3 [K05195]
120565568: glutamate receptor 2 [K05198]
gria2b (120566977): glutamate receptor 2 [K05198]
gria3a (120543754): glutamate receptor 3 [K05199]
gria3b (120566502): glutamate receptor 3 [K05199]
120543908: glutamate receptor 4 [K05200]
gria4a (120546722): glutamate receptor 4 [K05200]
grik1a (120544014): glutamate receptor, ionotropic kainate 1 [K05201]
120544392: glutamate receptor, ionotropic kainate 1 [K05201]
120546833: glutamate receptor, ionotropic kainate 2 [K05202]
grik2 (120562080): glutamate receptor, ionotropic kainate 2 [K05202]
grik3 (120562714): glutamate receptor, ionotropic kainate 3 [K05203]
grik4 (120549315): glutamate receptor, ionotropic kainate 4 [K05204]
grik5 (120562904): glutamate receptor, ionotropic kainate 5 [K05205]
120571680: glutamate receptor, ionotropic kainate 5 [K05205]
grin2aa (120574125): glutamate receptor ionotropic, NMDA 2A [K05209]
120551692: glutamate receptor ionotropic, NMDA 2C [K05211]
grin2ca (120575244): glutamate receptor ionotropic, NMDA 2C [K05211]
grin2da (120571602): glutamate receptor ionotropic, NMDA 2D [K05212]
120549703: glutamate receptor ionotropic, NMDA 3B [K05214]
p2rx2 (120560150): P2X purinoceptor 2 [K05216]
p2rx3b (120564363): P2X purinoceptor 3 [K05217]
p2rx3a (120566973): P2X purinoceptor 3 [K05217]
p2rx5 (120543966): P2X purinoceptor 5 [K05219]
slc1a8b (120549762): solute carrier family 1 (glutamate transporter), member 7 [K05618]
slc1a7b (120566102): solute carrier family 1 (glutamate transporter), member 7 [K05618]
slc1a7a (120568686): solute carrier family 1 (glutamate transporter), member 7 [K05618]
120551356: dopamine receptor D5 [K05840]
drd5a (120556771): dopamine receptor D5 [K05840]
adcy2a (120562643): adenylate cyclase 2 [K08042; EC 4.6.1.1]
adcy2b (120571856): adenylate cyclase 2 [K08042; EC 4.6.1.1]
120546775: adenylate cyclase 3 [K08043; EC 4.6.1.1]
adcy3a (120561978): adenylate cyclase 3 [K08043; EC 4.6.1.1]
adcy5 (120570092): adenylate cyclase 5 [K08045; EC 4.6.1.1]
adcy7 (120556129): adenylate cyclase 7 [K08047; EC 4.6.1.1]
si:dkey-206f10.1 (120546237): adenylate cyclase 8 [K08048; EC 4.6.1.1]
adcy8 (120568732): adenylate cyclase 8 [K08048; EC 4.6.1.1]
adcy9a (120552672): adenylate cyclase 9 [K08049; EC 4.6.1.1]
120574398: adenylate cyclase 9 [K08049; EC 4.6.1.1]
slc18a2 (120547554): MFS transporter, DHA1 family, solute carrier family 18 (vesicular amine transporter), member A1/2 [K08155]
120560022: MFS transporter, DHA1 family, solute carrier family 18 (vesicular amine transporter), member A1/2 [K08155]
120551443: MFS transporter, ACS family, solute carrier family 17 (sodium-dependent inorganic phosphate cotransporter), member 6/7/8 [K12302]
slc17a6b (120556298): MFS transporter, ACS family, solute carrier family 17 (sodium-dependent inorganic phosphate cotransporter), member 6/7/8 [K12302]
120564062: MFS transporter, ACS family, solute carrier family 17 (sodium-dependent inorganic phosphate cotransporter), member 6/7/8 [K12302]
slc17a8 (120564111): MFS transporter, ACS family, solute carrier family 17 (sodium-dependent inorganic phosphate cotransporter), member 6/7/8 [K12302]
slc17a7a (120574450): MFS transporter, ACS family, solute carrier family 17 (sodium-dependent inorganic phosphate cotransporter), member 6/7/8 [K12302]
slc32a1 (120558163): solute carrier family 32 (vesicular inhibitory amino acid transporter) [K15015]
120559752: solute carrier family 32 (vesicular inhibitory amino acid transporter) [K15015]
prkcg (120562986): classical protein kinase C gamma type [K19663; EC 2.7.11.13]
